One subsystem of EMBL GEMs Polaribacter reichenbachii 6Alg 8T, a genome-scale metabolic model of Polaribacter reichenbachii 6Alg 8T: 13 reactions and 9 genes.
The model file names no subsystems; reactions are grouped by the subsystem or pathway that their identifiers have in BiGG, VMH, KEGG or MetaCyc, so a group may be only a fragment of its pathway.

1. Alkaline phosphatase  Dihydroneopterin, EC 3.1.3.1
   2-Amino-4-hydroxy-6-(erythro-1,2,3-trihydroxypropyl)dihydropteridine triphosphate + 3 H2O => Dihydroneopterin + 2 H+ + 3 Phosphate  (cytosol)
   Genes: WP_068358913.1 or WP_083139643.1

2. Dihydrofolate reductase
   7,8-Dihydrofolate + NADP+ <=> NADPH + Folate  (cytosol)
   Genes: WP_068355925.1

3. Glycolaldehyde dehydrogenase, EC 1.2.1.21
   Glycolaldehyde + H2O + NAD+ => Glycolate + 2 H+ + NADH  (cytosol)
   Genes: WP_068361954.1

4. 2-amino-4-hydroxy-6-hydroxymethyldihydropteridine diphosphokinase
   ATP + 2 Amino 4 hydroxy 6 hydroxymethyl 7 8 dihydropteridine => AMP + H+ + 2 Amino 4 hydroxy 6 hydroxymethyl 7 8 dihydropteridine diphosphate  (cytosol)

5. Dihydropteroate synthase, EC 2.5.1.15
   4-Aminobenzoate + 2 Amino 4 hydroxy 6 hydroxymethyl 7 8 dihydropteridine diphosphate => Dihydropteroate + Diphosphate  (cytosol)
   Genes: WP_068356302.1

6. Methylenetetrahydrofolate dehydrogenase (NADP), EC 1.5.1.5
   5,10-Methylenetetrahydrofolate + NADP+ <=> 5,10-Methenyltetrahydrofolate + NADPH  (cytosol)
   Genes: WP_068364475.1

7. Methenyltetrahydrofolate cyclohydrolase, EC 3.5.4.9
   H2O + 5,10-Methenyltetrahydrofolate <=> 10-Formyltetrahydrofolate + H+  (cytosol)
   Genes: WP_068364475.1

8. Formyltetrahydrofolate deformylase, EC 3.5.1.10
   10-Formyltetrahydrofolate + H2O => Formate + H+ + 5,6,7,8-Tetrahydrofolate  (cytosol)
   Genes: WP_068364911.1

9. Formate-tetrahydrofolate ligase, EC 6.3.4.3
   ATP + Formate + 5,6,7,8-Tetrahydrofolate => 10-Formyltetrahydrofolate + ADP + Phosphate  (cytosol)
   Genes: WP_068364475.1

10. Tetrahydrofolate aminomethyltransferase, EC 2.1.2.10
   H2O + 5,10-Methenyltetrahydrofolate => 5-Formyltetrahydrofolate + H+  (cytosol)
   Genes: WP_068359976.1

11. Aminomethyltransferase, EC 2.1.2.10
   5-Formyltetrahydrofolate + H+ => H2O + 5,10-Methenyltetrahydrofolate  (cytosol)

12. 5,10-methylenetetrahydrofolate reductase (NADH), EC 1.5.1.20
   2 H+ + 5,10-Methylenetetrahydrofolate + NADH => 5-Methyltetrahydrofolate + NAD+  (cytosol)
   Genes: WP_068355817.1

13. 5,10-methylenetetrahydrofolate reductase (NADH), EC 1.5.1.20
   H+ + 5,10-Methylenetetrahydrofolate + NADH => 5-Methyltetrahydrofolate + NAD+  (cytosol)
   Genes: WP_068355817.1

Genes: WP_068358913.1, WP_083139643.1, WP_068355925.1, WP_068356302.1, WP_068364911.1, WP_068364475.1, WP_068361954.1, WP_068355817.1, WP_068359976.1

Subsystem: Folate Metabolism